Mannheimia haemolytica 23558

Carbohydrate-active enzymes of this genome, by CAZy family (locus or protein name [GenBank protein]).
Taxonomy ID: 75985
Lineage: cellular organisms; Bacteria; Pseudomonadati; Pseudomonadota; Gammaproteobacteria; Pasteurellales; Pasteurellaceae; Mannheimia
Glycoside Hydrolases (GH) in 22 proteins; GlycosylTransferases (GT) in 34 proteins; Carbohydrate Esterases (CE) in 2 proteins; Carbohydrate-Binding Modules (CBM) in 6 proteins

GH3 (1): BG554_03765 [QEB75143.1]
GH13 (1): BG554_09080 (MalS) [QEB76116.1]
GH19 (2): BG554_09420 [QEB76178.1]; BG554_07075 [QEB75749.1]
GH23 (3): BG554_00675 [QEB74590.1]; BG554_06280 [QEB75599.1]; BG554_10940 [QEB76447.1]
GH24 (1): BG554_06715 [QEB75681.1]
GH29 (1): BG554_01125 [QEB74666.1]
GH32 (1): BG554_01845 [QEB74796.1]
GH33 (1): BG554_05535 [QEB75464.1]
GH58 (3): BG554_06655 [QEB75669.1]; BG554_03690 [QEB75131.1]; BG554_06915 [QEB75718.1]
GH77 (2): BG554_02945 [QEB74989.1]; BG554_09095 [QEB76119.1]
GH102 (1): BG554_05080 [QEB75382.1]
GH103 (1): BG554_06240 [QEB75592.1]
GH108 (1): BG554_03550 [QEB75103.1]
GHnc (1): BG554_11655 [QEB76574.1]
GT2 (4): BG554_05045 [QEB75376.1]; BG554_11695 [QEB76581.1]; BG554_08455 [QEB76000.1]; BG554_08450 [QEB75999.1]
GT5 (1): BG554_04785 [QEB76815.1]
GT8 (1): BG554_01410 [QEB74717.1]
GT9 (5): BG554_04070 [QEB75201.1]; BG554_10645 [QEB76397.1]; BG554_08860 [QEB76074.1]; BG554_10640 [QEB76396.1]; BG554_05050 [QEB75377.1]
GT19 (1): BG554_12155 [QEB76652.1]
GT25 (2): BG554_08465 [QEB76002.1]; BG554_03880 [QEB75165.1]
GT26 (1): BG554_12205 [QEB76654.1]
GT28 (1): BG554_10310 [QEB76337.1]
GT30 (1): BG554_08295 [QEB75968.1]
GT32 (1): BG554_01200 [QEB74681.1]
GT35 (2): BG554_09090 [QEB76118.1]; BG554_04790 [QEB75332.1]
GT38 (1): BG554_12860 [QEB76769.1]
GT41 (1): BG554_12325 [QEB76676.1]
GT51 (3): BG554_09925 [QEB76267.1]; BG554_07275 [QEB75783.1]; BG554_08720 [QEB76048.1]
GT52 (1): BG554_08470 [QEB76003.1]
GT56 (1): BG554_12215 [QEB76656.1]
GT107+GT107 (1): BG554_12845 [QEB76766.1]
GT119 (2): BG554_11865 [QEB76609.1]; BG554_10305 [QEB76336.1]
GT120 (1): BG554_12210 [QEB76655.1]
GT121 (1): BG554_01925 (fragment) [QEB74810.1]
GT129 (1): BG554_08460 [QEB76001.1]
GTnc (1): BG554_01900 (fragment) [QEB74807.1]
CE9 (1): BG554_02185 [QEB74862.1]
CE11 (1): BG554_10340 [QEB76343.1]
CBM48+GH13 (2): BG554_04770 [QEB75329.1]; BG554_04775 [QEB75330.1]
CBM50 (4): BG554_10530 [QEB76374.1]; BG554_10910 [QEB76444.1]; BG554_08275 [QEB75964.1]; BG554_10540 [QEB76376.1]